Entner-Doudoroff pathway in Geminocystis herdmanii PCC 6308

Genome GCF_000332235.1 (Cyanobacteriota); 1 of 1 orthologous groups present.

- Eda, 2-keto-3-deoxy-6-phosphogluconate aldolase (COG0800; EC 4.1.2.14): SYN6308_RS19625 (WP_017296165.1, 213 aa)
